Pyridoxine 5'-phosphate biosynthesis in Veronia nyctiphanis

Class: Cofactor biosynthesis. Proteins placed by automatic annotation (unreviewed entries).

Sub-pathway: pyridoxine 5'-phosphate from D-erythrose 4-phosphate
Step 1 of 5: erythrose-4-phosphate dehydrogenase (EC 1.2.1.72). Genes: gapA (CS022_16485, A0A4Q0YT41)
  D-erythrose 4-phosphate + NAD(+) + H2O = 4-phospho-D-erythronate + NADH + 2 H(+) [RHEA:12056]
Step 2 of 5: 4-phosphoerythronate dehydrogenase (EC 1.1.1.290). Genes: pdxB (CS022_12915, A0A4Q0YV19)
  4-phospho-D-erythronate + NAD(+) = (R)-3-hydroxy-2-oxo-4-phosphooxybutanoate + NADH + H(+) [RHEA:18829]
Step 3 of 5: phosphoserine transaminase (EC 2.6.1.52). Genes: serC (CS022_07835, A0A4Q0YR54)
  4-(phosphooxy)-L-threonine + 2-oxoglutarate = (R)-3-hydroxy-2-oxo-4-phosphooxybutanoate + L-glutamate [RHEA:16573]
  O-phospho-L-serine + 2-oxoglutarate = 3-phosphooxypyruvate + L-glutamate [RHEA:14329]
Step 5 of 5: pyridoxine 5'-phosphate synthase (EC 2.6.99.2). Genes: pdxJ (CS022_13390, A0A4Q0YQL2), pdxJ (CS022_16590, A0A4Q0YTI3)
  3-amino-2-oxopropyl phosphate + 1-deoxy-D-xylulose 5-phosphate = pyridoxine 5'-phosphate + phosphate + 2 H2O + H(+) [RHEA:15265]
